Organism: Daphnia barbata. Proteins placed by automatic annotation (unreviewed entries).

Sub-pathway: phosphatidylethanolamine from CDP-diacylglycerol
Step 2 of 2: phosphatidylserine decarboxylase (EC 4.1.1.65). Genes: EOG090X05NI (A0A4Y7LZ20)
  a 1,2-diacyl-sn-glycero-3-phospho-L-serine + H(+) = a 1,2-diacyl-sn-glycero-3-phosphoethanolamine + CO2 [RHEA:20828]

Pathway: phosphatidylethanolamine biosynthesis (phospholipid metabolism) in Daphnia barbata.
